EMBL GEMs Paraburkholderia kururiensis subsp thiooxydans NBRC 107107: NAD Metabolism
Organism: Paraburkholderia kururiensis subsp thiooxydans NBRC 107107
4 reactions and 3 genes.
The model file names no subsystems; reactions are grouped by the subsystem or pathway that their identifiers have in BiGG, VMH, KEGG or MetaCyc, so a group may be only a fragment of its pathway.

1. Nicotinate-mononucleotide adenylyltransferase (NADS2), EC 6.3.5.1
   ATP + Deamino-NAD+ + L-Glutamine + H2O => AMP + L-Glutamate + H+ + NAD+ + Diphosphate  (cytosol)
   Genes: WP_042301471.1 or WP_042303222.1

2. Nicotinamide ribonucleotide phosphohydrolase (NMNHYD), EC 3.1.3.5
   H2O + NMN => Phosphate + N Ribosylnicotinamide C11H15N2O5  (cytosol)
   Genes: WP_042299457.1

3. Nicotinate D-ribonucleotide synthase (ATP) (NICRNS), EC 2.7.1.173
   ATP + Nicotinate D-ribonucleoside => ADP + H+ + Nicotinate D-ribonucleotide  (cytosol)
   Genes: WP_042299457.1

4. 5'-nucleotidase (NT5C), EC 3.1.3.5
   H2O + Nicotinate D-ribonucleotide => Phosphate + Nicotinate D-ribonucleoside  (cytosol)

Genes: WP_042301471.1, WP_042303222.1, WP_042299457.1